EMBL GEMs Enterococcus canis NBRC 100695: Glycolysis / Gluconeogenesis
Organism: Enterococcus canis NBRC 100695
20 reactions and 31 genes.
The model file names no subsystems; reactions are grouped by the subsystem or pathway that their identifiers have in BiGG, VMH, KEGG or MetaCyc, so a group may be only a fragment of its pathway.

reaction | equation | compartment | EC | gene rule | PMID
ENO: Enolase | D-Glycerate 2-phosphate <-> H2O + Phosphoenolpyruvate | cytosol | 4.2.1.11 | WP_067390504.1 or WP_067392108.1 | -
PYK: Pyruvate kinase | ADP + H+ + Phosphoenolpyruvate -> ATP + Pyruvate | cytosol | 2.7.1.40 | WP_067390001.1 | -
LDH_L: L-lactate dehydrogenase | L-Lactate + NAD+ <-> H+ + NADH + Pyruvate | cytosol | 1.1.1.27 | WP_067396232.1 | -
PDH: Pyruvate dehydrogenase | CoA + NAD+ + Pyruvate -> Acetyl-CoA + CO2 + NADH | cytosol | 2.3.1.12 | (WP_067391714.1 and WP_067391717.1 and WP_067391720.1) or (WP_067391714.1 and WP_067391717.1 and WP_067391720.1 and WP_067392259.1) | -
GCCc: Glycine-cleavage complex | NAD+ + Dihydrolipolprotein -> H+ + NADH + Lipoylprotein | cytosol | 1.8.1.4 | WP_067391714.1 | -
PGM: Phosphoglycerate mutase | D-Glycerate 2-phosphate <-> 3-Phospho-D-glycerate | cytosol | 5.4.2.12 | WP_067389750.1 or WP_067391113.1 or WP_067392509.1 or WP_067393985.1 | -
PGK: Phosphoglycerate kinase | 3-Phospho-D-glycerate + ATP <-> 3-Phospho-D-glyceroyl phosphate + ADP | cytosol | 2.7.2.3 | WP_067392112.1 | -
GAPD: Glyceraldehyde-3-phosphate dehydrogenase | Glyceraldehyde 3-phosphate + NAD+ + Phosphate <-> 3-Phospho-D-glyceroyl phosphate + H+ + NADH | cytosol | 1.2.1.59 | WP_067389833.1 or WP_067392114.1 | -
FBA: Fructose-bisphosphate aldolase | D-Fructose 1,6-bisphosphate <-> Dihydroxyacetone phosphate + Glyceraldehyde 3-phosphate | cytosol | 4.1.2.13 | WP_067393014.1 | -
TPI: Triose-phosphate isomerase | Dihydroxyacetone phosphate <-> Glyceraldehyde 3-phosphate | cytosol | 5.3.1.1 | WP_067392110.1 | -
FBP: Fructose-bisphosphatase | D-Fructose 1,6-bisphosphate + H2O -> D-Fructose 6-phosphate + Phosphate | cytosol | 3.1.3.11 | WP_067393765.1 | -
PFK: Phosphofructokinase | ATP + D-Fructose 6-phosphate -> ADP + D-Fructose 1,6-bisphosphate + H+ | cytosol | 2.7.1.11 | WP_067390004.1 | -
PGI: Glucose-6-phosphate isomerase | D-Glucose 6-phosphate <-> D-Fructose 6-phosphate | cytosol | 5.3.1.9 | WP_067390363.1 | -
G6PP: Glucose-6-phosphate phosphatase | D-Glucose 6-phosphate + H2O -> D-Glucose + Phosphate | cytosol | 3.1.3.9 | WP_067395492.1 | -
HEX1: Hexokinase (D-glucose:ATP) | ATP + D-Glucose -> ADP + D-Glucose 6-phosphate + H+ | cytosol | 2.7.1.2 | WP_067390757.1 or WP_067394273.1 or WP_067394798.1 or WP_067395089.1 | -
GLBRAN2: 1,4-alpha-glucan branching enzyme (glycogen -> bglycogen) | Glycogen -> Branching glycogen | cytosol | 2.4.1.18 | WP_067391273.1 | -
GLDBRAN2: Glycogen debranching enzyme (bglycogen -> glycogen) | Branching glycogen -> Glycogen | cytosol | 2.4.1.18 | - | -
GLCP: Glycogen phosphorylase | Glycogen + Phosphate -> D-Glucose 1-phosphate | cytosol | - | WP_067391261.1 or WP_067391273.1 | -
GLGC: Glucose-1-phosphate adenylyltransferase | ATP + D-Glucose 1-phosphate + H+ -> ADPglucose + Diphosphate | cytosol | 2.7.7.27 | WP_067391267.1 or WP_067391270.1 or WP_067391880.1 | -
GLCS1: Glycogen synthase (ADPGlc) | ADPglucose -> ADP + Glycogen + H+ | cytosol | 2.4.1.21 | WP_067391264.1 | -

Genes: WP_067390504.1, WP_067392108.1, WP_067393014.1, WP_067393765.1, WP_067395492.1, WP_067389833.1, WP_067392114.1, WP_067391714.1, WP_067391273.1, WP_067391261.1, WP_067391264.1, WP_067391267.1, WP_067391270.1, WP_067391880.1, WP_067390757.1, WP_067394273.1, WP_067394798.1, WP_067395089.1, WP_067396232.1, WP_067391717.1, WP_067391720.1, WP_067392259.1, WP_067390004.1, WP_067390363.1, WP_067392112.1, WP_067389750.1, WP_067391113.1, WP_067392509.1, WP_067393985.1, WP_067390001.1, WP_067392110.1